Organism: Ostreococcus tauri. Proteins placed by automatic annotation (unreviewed entries).

Member: GTP 3',8-cyclase (EC 4.1.99.22). Genes: OT_ostta10g00970 (Q010H6)
  GTP + AH2 + S-adenosyl-L-methionine = (8S)-3',8-cyclo-7,8-dihydroguanosine 5'-triphosphate + 5'-deoxyadenosine + L-methionine + A + H(+) [RHEA:49576]
Member: cyclic pyranopterin monophosphate synthase (EC 4.6.1.17). Genes: OT_ostta02g05520 (A0A096PA93)
  (8S)-3',8-cyclo-7,8-dihydroguanosine 5'-triphosphate = cyclic pyranopterin phosphate + diphosphate [RHEA:49580]
Other members. Genes: OT_ostta06g00040 (Q017Z7), OT_ostta01g05760 (A0A090LYK2)

Pathway: molybdopterin biosynthesis (cofactor biosynthesis) in Ostreococcus tauri.
